Gordonia amarae ATCC 27808

Carbohydrate-active enzymes of this genome, by CAZy family (locus or protein name [GenBank protein]).
Taxonomy ID: 36821
Lineage: cellular organisms; Bacteria; Bacillati; Actinomycetota; Actinomycetes; Mycobacteriales; Gordoniaceae; Gordonia
Glycoside Hydrolases (GH) in 29 proteins; GlycosylTransferases (GT) in 56 proteins; Carbohydrate Esterases (CE) in 5 proteins; Carbohydrate-Binding Modules (CBM) in 5 proteins

GH1 (1): GII30_06440 [QHN38860.1]
GH2 (1): GII30_10010 [QHN39453.1]
GH3 (2): GII30_02890 [QHN41760.1]; GII30_15140 [QHN40306.1]
GH13 (5): GII30_21460 [QHN41385.1]; GII30_09270 [QHN41928.1]; GII30_08795 [QHN39246.1]; GII30_14095 (TreY) [QHN40130.1]; GII30_14110 (TreZ) [QHN42043.1]
GH16 (1): GII30_12195 [QHN39821.1]
GH27 (1): GII30_17010 [QHN42122.1]
GH32 (1): GII30_16425 [QHN40517.1]
GH39 (2): GII30_04265 [QHN38495.1]; GII30_04260 [QHN38494.1]
GH43 (1): GII30_16695 [QHN40561.1]
GH57 (1): GII30_15960 [QHN42090.1]
GH63 (1): GII30_00475 [QHN37856.1]
GH65 (1): GII30_06555 [QHN38879.1]
GH76 (1): GII30_04475 [QHN38528.1]
GH77 (1): GII30_17330 (MalQ) [QHN42126.1]
GH178 (1): GII30_06185 [QHN38817.1]
GHnc (5): GII30_08250 [QHN39163.1]; GII30_06865 [QHN38928.1]; GII30_05825 [QHN38756.1]; GII30_16395 [QHN40511.1]; GII30_03255 [QHN38326.1]
GT1 (4): GII30_10195 [QHN39483.1]; GII30_19570 [QHN41069.1]; GII30_19575 [QHN41070.1]; GII30_19555 [QHN41066.1]
GT2 (18): GII30_12255 [QHN39832.1]; GII30_12250 [QHN39831.1]; GII30_22320 [QHN41529.1]; GII30_20835 [QHN41289.1]; GII30_18055 [QHN40803.1]; GII30_08210 [QHN39157.1]; GII30_02295 [QHN38167.1]; GII30_19580 [QHN42164.1]; GII30_13655 [QHN42030.1]; GII30_18165 (MftF) [QHN40823.1]; GII30_18050 [QHN40802.1]; GII30_12205 [QHN39823.1]; GII30_11640 [QHN39730.1]; GII30_04185 [QHN38482.1]; GII30_20840 [QHN42190.1]; GII30_13680 [QHN40060.1]; GII30_12215 [QHN41991.1]; GII30_22645 [QHN41582.1]
GT2+GT2 (1): GII30_12180 [QHN41989.1]
GT4 (12): GII30_04325 [QHN38506.1]; GII30_14415 [QHN40181.1]; GII30_04155 [QHN38477.1]; GII30_10785 [QHN39576.1]; GII30_04175 [QHN38480.1]; GII30_04170 [QHN38479.1]; GII30_02835 [QHN38259.1]; GII30_16190 (GlgA) [QHN42096.1]; GII30_06175 [QHN38815.1]; GII30_03760 (MshA) [QHN38412.1]; GII30_21410 [QHN42203.1]; GII30_15965 [QHN40442.1]
GT14 (1): GII30_12240 [QHN39829.1]
GT20 (1): GII30_02250 [QHN38160.1]
GT28 (1): GII30_14255 (MurG) [QHN40154.1]
GT35 (1): GII30_11805 (GlgP) [QHN39757.1]
GT39 (1): GII30_06530 [QHN41852.1]
GT51 (2): GII30_00550 [QHN37870.1]; GII30_02325 [QHN41747.1]
GT53 (5): GII30_22550 [QHN41565.1]; GII30_22540 [QHN42229.1]; GII30_22555 [QHN41566.1]; GII30_22545 [QHN41564.1]; GII30_22535 [QHN41563.1]
GT81 (1): GII30_16210 [QHN40484.1]
GT85 (1): GII30_22520 [QHN41561.1]
GT87 (1): GII30_21585 (fragment) [QHN42209.1]
GT89 (1): GII30_22630 [QHN41579.1]
GT119 (2): GII30_14260 (FtsW) [QHN40155.1]; GII30_00245 [QHN37815.1]
GT121 (1): GII30_04150 [QHN38476.1]
GTnc (2): GII30_04280 [QHN38498.1]; GII30_04290 [QHN38500.1]
CE4 (1): GII30_09700 (PuuE) [QHN39401.1]
CE5 (2): GII30_03410 [QHN38351.1]; GII30_14645 [QHN40220.1]
CE14 (2): GII30_07075 (McA) [QHN41869.1]; GII30_16280 (MshB) [QHN42102.1]
CBM13+GHnc (1): GII30_00210 [QHN37809.1]
CBM48+GH13 (2): GII30_14090 (GlgX) [QHN40129.1]; GII30_08790 (GlgB) [QHN39245.1]
CBM50 (1): GII30_21035 [QHN41317.1]
CBM50+CBM50 (1): GII30_21020 [QHN41314.1]